Pbr042296.1 targets
Pyrus bretschneideri, PlantRegMap

Method: promoter motif matches that lie in conserved elements or pass the FunTFBS conservation filter

Targets with a motif in a conserved element (15):
Pbr009246.1, Pbr035087.1, Pbr031749.1, Pbr009988.1, Pbr004924.1, Pbr035118.1, Pbr020126.1, Pbr000118.1, Pbr003847.1, Pbr005951.1, Pbr006873.1, Pbr029482.1, Pbr033635.1, Pbr006414.1, Pbr011987.1
